maker-scaffold02908-augustus-gene-0.24 targets (part 1 of 6)
Castanea mollissima, PlantRegMap

Genes with the motif in their promoter (6722):
augustus_masked-scaffold00002-abinit-gene-1.1, augustus_masked-scaffold00010-abinit-gene-0.4, augustus_masked-scaffold00012-abinit-gene-0.5, augustus_masked-scaffold00017-abinit-gene-0.6, augustus_masked-scaffold00019-abinit-gene-0.5, augustus_masked-scaffold00027-abinit-gene-1.1, augustus_masked-scaffold00032-abinit-gene-2.2, augustus_masked-scaffold00036-abinit-gene-0.0, augustus_masked-scaffold00039-abinit-gene-1.10, augustus_masked-scaffold00044-abinit-gene-1.2, augustus_masked-scaffold00046-abinit-gene-0.1, augustus_masked-scaffold00047-abinit-gene-0.0, augustus_masked-scaffold00051-abinit-gene-1.0, augustus_masked-scaffold00062-abinit-gene-1.11, augustus_masked-scaffold00070-abinit-gene-0.21, augustus_masked-scaffold00073-abinit-gene-0.8, augustus_masked-scaffold00073-abinit-gene-1.4, augustus_masked-scaffold00075-abinit-gene-1.5, augustus_masked-scaffold00084-abinit-gene-1.17, augustus_masked-scaffold00092-abinit-gene-1.15, augustus_masked-scaffold00098-abinit-gene-0.10, augustus_masked-scaffold00100-abinit-gene-0.5, augustus_masked-scaffold00103-abinit-gene-0.1, augustus_masked-scaffold00103-abinit-gene-1.11, augustus_masked-scaffold00103-abinit-gene-1.2,
augustus_masked-scaffold00109-abinit-gene-0.0, augustus_masked-scaffold00109-abinit-gene-0.1, augustus_masked-scaffold00111-abinit-gene-0.11, augustus_masked-scaffold00111-abinit-gene-1.10, augustus_masked-scaffold00111-abinit-gene-1.8, augustus_masked-scaffold00123-abinit-gene-0.6, augustus_masked-scaffold00127-abinit-gene-0.7, augustus_masked-scaffold00129-abinit-gene-1.8, augustus_masked-scaffold00133-abinit-gene-0.4, augustus_masked-scaffold00141-abinit-gene-1.5, augustus_masked-scaffold00149-abinit-gene-0.7, augustus_masked-scaffold00164-abinit-gene-1.2, augustus_masked-scaffold00165-abinit-gene-1.1, augustus_masked-scaffold00167-abinit-gene-1.9, augustus_masked-scaffold00179-abinit-gene-0.2, augustus_masked-scaffold00179-abinit-gene-1.2, augustus_masked-scaffold00187-abinit-gene-0.7, augustus_masked-scaffold00192-abinit-gene-0.5, augustus_masked-scaffold00196-abinit-gene-0.0, augustus_masked-scaffold00214-abinit-gene-1.1, augustus_masked-scaffold00216-abinit-gene-1.12, augustus_masked-scaffold00217-abinit-gene-0.9, augustus_masked-scaffold00221-abinit-gene-1.2, augustus_masked-scaffold00223-abinit-gene-1.2, augustus_masked-scaffold00227-abinit-gene-1.3,
augustus_masked-scaffold00230-abinit-gene-0.11, augustus_masked-scaffold00234-abinit-gene-0.9, augustus_masked-scaffold00240-abinit-gene-0.2, augustus_masked-scaffold00245-abinit-gene-0.0, augustus_masked-scaffold00261-abinit-gene-1.1, augustus_masked-scaffold00266-abinit-gene-0.12, augustus_masked-scaffold00283-abinit-gene-1.3, augustus_masked-scaffold00301-abinit-gene-1.0, augustus_masked-scaffold00311-abinit-gene-0.0, augustus_masked-scaffold00312-abinit-gene-0.8, augustus_masked-scaffold00318-abinit-gene-0.8, augustus_masked-scaffold00318-abinit-gene-1.7, augustus_masked-scaffold00326-abinit-gene-1.3, augustus_masked-scaffold00332-abinit-gene-0.9, augustus_masked-scaffold00344-abinit-gene-0.4, augustus_masked-scaffold00351-abinit-gene-0.2, augustus_masked-scaffold00355-abinit-gene-1.1, augustus_masked-scaffold00359-abinit-gene-0.0, augustus_masked-scaffold00361-abinit-gene-0.4, augustus_masked-scaffold00361-abinit-gene-0.7, augustus_masked-scaffold00363-abinit-gene-1.2, augustus_masked-scaffold00364-abinit-gene-1.2, augustus_masked-scaffold00381-abinit-gene-0.13, augustus_masked-scaffold00381-abinit-gene-0.14, augustus_masked-scaffold00403-abinit-gene-1.1,
augustus_masked-scaffold00406-abinit-gene-0.9, augustus_masked-scaffold00410-abinit-gene-0.9, augustus_masked-scaffold00413-abinit-gene-0.7, augustus_masked-scaffold00413-abinit-gene-1.1, augustus_masked-scaffold00434-abinit-gene-1.1, augustus_masked-scaffold00436-abinit-gene-0.4, augustus_masked-scaffold00438-abinit-gene-1.2, augustus_masked-scaffold00444-abinit-gene-1.1, augustus_masked-scaffold00445-abinit-gene-1.5, augustus_masked-scaffold00451-abinit-gene-1.1, augustus_masked-scaffold00481-abinit-gene-0.0, augustus_masked-scaffold00483-abinit-gene-0.3, augustus_masked-scaffold00483-abinit-gene-1.2, augustus_masked-scaffold00485-abinit-gene-0.2, augustus_masked-scaffold00491-abinit-gene-0.4, augustus_masked-scaffold00494-abinit-gene-0.5, augustus_masked-scaffold00495-abinit-gene-0.6, augustus_masked-scaffold00500-abinit-gene-0.5, augustus_masked-scaffold00503-abinit-gene-0.12, augustus_masked-scaffold00503-abinit-gene-1.1, augustus_masked-scaffold00504-abinit-gene-0.7, augustus_masked-scaffold00504-abinit-gene-1.5, augustus_masked-scaffold00527-abinit-gene-0.1, augustus_masked-scaffold00539-abinit-gene-1.5, augustus_masked-scaffold00549-abinit-gene-0.2,
augustus_masked-scaffold00580-abinit-gene-1.0, augustus_masked-scaffold00588-abinit-gene-0.2, augustus_masked-scaffold00591-abinit-gene-0.14, augustus_masked-scaffold00593-abinit-gene-0.0, augustus_masked-scaffold00600-abinit-gene-0.18, augustus_masked-scaffold00604-abinit-gene-0.4, augustus_masked-scaffold00609-abinit-gene-0.3, augustus_masked-scaffold00623-abinit-gene-0.0, augustus_masked-scaffold00625-abinit-gene-0.13, augustus_masked-scaffold00629-abinit-gene-0.22, augustus_masked-scaffold00629-abinit-gene-0.5, augustus_masked-scaffold00659-abinit-gene-0.2, augustus_masked-scaffold00667-abinit-gene-0.14, augustus_masked-scaffold00679-abinit-gene-0.7, augustus_masked-scaffold00696-abinit-gene-0.11, augustus_masked-scaffold00699-abinit-gene-0.18, augustus_masked-scaffold00702-abinit-gene-0.1, augustus_masked-scaffold00711-abinit-gene-0.2, augustus_masked-scaffold00712-abinit-gene-0.0, augustus_masked-scaffold00732-abinit-gene-0.0, augustus_masked-scaffold00737-abinit-gene-0.14, augustus_masked-scaffold00749-abinit-gene-0.7, augustus_masked-scaffold00752-abinit-gene-0.8, augustus_masked-scaffold00753-abinit-gene-0.13, augustus_masked-scaffold00764-abinit-gene-0.7,
augustus_masked-scaffold00766-abinit-gene-0.12, augustus_masked-scaffold00769-abinit-gene-0.12, augustus_masked-scaffold00772-abinit-gene-0.2, augustus_masked-scaffold00774-abinit-gene-0.19, augustus_masked-scaffold00775-abinit-gene-0.13, augustus_masked-scaffold00776-abinit-gene-0.9, augustus_masked-scaffold00777-abinit-gene-0.3, augustus_masked-scaffold00778-abinit-gene-0.6, augustus_masked-scaffold00780-abinit-gene-0.8, augustus_masked-scaffold00793-abinit-gene-0.2, augustus_masked-scaffold00815-abinit-gene-0.0, augustus_masked-scaffold00816-abinit-gene-0.9, augustus_masked-scaffold00821-abinit-gene-0.4, augustus_masked-scaffold00822-abinit-gene-0.14, augustus_masked-scaffold00823-abinit-gene-0.7, augustus_masked-scaffold00824-abinit-gene-0.6, augustus_masked-scaffold00827-abinit-gene-0.12, augustus_masked-scaffold00832-abinit-gene-0.16, augustus_masked-scaffold00866-abinit-gene-0.1, augustus_masked-scaffold00870-abinit-gene-0.0, augustus_masked-scaffold00873-abinit-gene-0.0, augustus_masked-scaffold00884-abinit-gene-0.0, augustus_masked-scaffold00884-abinit-gene-0.12, augustus_masked-scaffold00891-abinit-gene-0.4, augustus_masked-scaffold00908-abinit-gene-0.1,
augustus_masked-scaffold00922-abinit-gene-0.6, augustus_masked-scaffold00923-abinit-gene-0.9, augustus_masked-scaffold00930-abinit-gene-0.12, augustus_masked-scaffold00930-abinit-gene-0.13, augustus_masked-scaffold00939-abinit-gene-0.7, augustus_masked-scaffold00953-abinit-gene-0.13, augustus_masked-scaffold00955-abinit-gene-0.0, augustus_masked-scaffold00956-abinit-gene-0.9, augustus_masked-scaffold00961-abinit-gene-0.0, augustus_masked-scaffold00980-abinit-gene-0.8, augustus_masked-scaffold01001-abinit-gene-0.3, augustus_masked-scaffold01018-abinit-gene-0.4, augustus_masked-scaffold01023-abinit-gene-0.4, augustus_masked-scaffold01024-abinit-gene-0.10, augustus_masked-scaffold01034-abinit-gene-0.1, augustus_masked-scaffold01037-abinit-gene-0.3, augustus_masked-scaffold01038-abinit-gene-0.4, augustus_masked-scaffold01050-abinit-gene-0.6, augustus_masked-scaffold01073-abinit-gene-0.12, augustus_masked-scaffold01084-abinit-gene-0.0, augustus_masked-scaffold01089-abinit-gene-0.7, augustus_masked-scaffold01092-abinit-gene-0.11, augustus_masked-scaffold01097-abinit-gene-0.4, augustus_masked-scaffold01104-abinit-gene-0.7, augustus_masked-scaffold01107-abinit-gene-0.8,
augustus_masked-scaffold01113-abinit-gene-0.9, augustus_masked-scaffold01116-abinit-gene-0.6, augustus_masked-scaffold01118-abinit-gene-0.3, augustus_masked-scaffold01125-abinit-gene-0.8, augustus_masked-scaffold01138-abinit-gene-0.3, augustus_masked-scaffold01143-abinit-gene-0.3, augustus_masked-scaffold01148-abinit-gene-0.10, augustus_masked-scaffold01161-abinit-gene-0.4, augustus_masked-scaffold01166-abinit-gene-0.0, augustus_masked-scaffold01167-abinit-gene-0.1, augustus_masked-scaffold01168-abinit-gene-0.0, augustus_masked-scaffold01169-abinit-gene-0.6, augustus_masked-scaffold01201-abinit-gene-0.1, augustus_masked-scaffold01203-abinit-gene-0.13, augustus_masked-scaffold01208-abinit-gene-0.3, augustus_masked-scaffold01208-abinit-gene-0.4, augustus_masked-scaffold01225-abinit-gene-0.11, augustus_masked-scaffold01225-abinit-gene-0.9, augustus_masked-scaffold01231-abinit-gene-0.10, augustus_masked-scaffold01241-abinit-gene-0.10, augustus_masked-scaffold01253-abinit-gene-0.10, augustus_masked-scaffold01268-abinit-gene-0.6, augustus_masked-scaffold01273-abinit-gene-0.0, augustus_masked-scaffold01288-abinit-gene-0.3, augustus_masked-scaffold01291-abinit-gene-0.8,
augustus_masked-scaffold01293-abinit-gene-0.2, augustus_masked-scaffold01299-abinit-gene-0.4, augustus_masked-scaffold01307-abinit-gene-0.12, augustus_masked-scaffold01328-abinit-gene-0.5, augustus_masked-scaffold01338-abinit-gene-0.13, augustus_masked-scaffold01347-abinit-gene-0.12, augustus_masked-scaffold01349-abinit-gene-0.6, augustus_masked-scaffold01355-abinit-gene-0.8, augustus_masked-scaffold01366-abinit-gene-0.9, augustus_masked-scaffold01371-abinit-gene-0.8, augustus_masked-scaffold01375-abinit-gene-0.8, augustus_masked-scaffold01415-abinit-gene-0.6, augustus_masked-scaffold01426-abinit-gene-0.6, augustus_masked-scaffold01438-abinit-gene-0.5, augustus_masked-scaffold01466-abinit-gene-0.2, augustus_masked-scaffold01472-abinit-gene-0.8, augustus_masked-scaffold01474-abinit-gene-0.3, augustus_masked-scaffold01478-abinit-gene-0.6, augustus_masked-scaffold01488-abinit-gene-0.2, augustus_masked-scaffold01491-abinit-gene-0.3, augustus_masked-scaffold01506-abinit-gene-0.1, augustus_masked-scaffold01510-abinit-gene-0.2, augustus_masked-scaffold01512-abinit-gene-0.6, augustus_masked-scaffold01514-abinit-gene-0.4, augustus_masked-scaffold01561-abinit-gene-0.5,
augustus_masked-scaffold01591-abinit-gene-0.7, augustus_masked-scaffold01596-abinit-gene-0.14, augustus_masked-scaffold01598-abinit-gene-0.6, augustus_masked-scaffold01622-abinit-gene-0.0, augustus_masked-scaffold01642-abinit-gene-0.5, augustus_masked-scaffold01654-abinit-gene-0.5, augustus_masked-scaffold01666-abinit-gene-0.2, augustus_masked-scaffold01671-abinit-gene-0.2, augustus_masked-scaffold01674-abinit-gene-0.0, augustus_masked-scaffold01679-abinit-gene-0.12, augustus_masked-scaffold01710-abinit-gene-0.3, augustus_masked-scaffold01733-abinit-gene-0.4, augustus_masked-scaffold01748-abinit-gene-0.1, augustus_masked-scaffold01788-abinit-gene-0.4, augustus_masked-scaffold01801-abinit-gene-0.0, augustus_masked-scaffold01833-abinit-gene-0.1, augustus_masked-scaffold01838-abinit-gene-0.5, augustus_masked-scaffold01852-abinit-gene-0.5, augustus_masked-scaffold01872-abinit-gene-0.1, augustus_masked-scaffold01872-abinit-gene-0.3, augustus_masked-scaffold01872-abinit-gene-0.7, augustus_masked-scaffold01880-abinit-gene-0.5, augustus_masked-scaffold01881-abinit-gene-0.0, augustus_masked-scaffold01894-abinit-gene-0.2, augustus_masked-scaffold01925-abinit-gene-0.9,
augustus_masked-scaffold01955-abinit-gene-0.6, augustus_masked-scaffold01955-abinit-gene-0.7, augustus_masked-scaffold01964-abinit-gene-0.2, augustus_masked-scaffold01972-abinit-gene-0.10, augustus_masked-scaffold01995-abinit-gene-0.4, augustus_masked-scaffold01996-abinit-gene-0.7, augustus_masked-scaffold02027-abinit-gene-0.4, augustus_masked-scaffold02040-abinit-gene-0.6, augustus_masked-scaffold02044-abinit-gene-0.9, augustus_masked-scaffold02049-abinit-gene-0.7, augustus_masked-scaffold02054-abinit-gene-0.10, augustus_masked-scaffold02057-abinit-gene-0.10, augustus_masked-scaffold02071-abinit-gene-0.0, augustus_masked-scaffold02108-abinit-gene-0.4, augustus_masked-scaffold02111-abinit-gene-0.8, augustus_masked-scaffold02117-abinit-gene-0.9, augustus_masked-scaffold02128-abinit-gene-0.0, augustus_masked-scaffold02151-abinit-gene-0.4, augustus_masked-scaffold02159-abinit-gene-0.0, augustus_masked-scaffold02163-abinit-gene-0.0, augustus_masked-scaffold02171-abinit-gene-0.4, augustus_masked-scaffold02199-abinit-gene-0.13, augustus_masked-scaffold02225-abinit-gene-0.3, augustus_masked-scaffold02229-abinit-gene-0.1, augustus_masked-scaffold02235-abinit-gene-0.5,
augustus_masked-scaffold02272-abinit-gene-0.2, augustus_masked-scaffold02283-abinit-gene-0.0, augustus_masked-scaffold02290-abinit-gene-0.1, augustus_masked-scaffold02300-abinit-gene-0.1, augustus_masked-scaffold02306-abinit-gene-0.10, augustus_masked-scaffold02311-abinit-gene-0.10, augustus_masked-scaffold02330-abinit-gene-0.3, augustus_masked-scaffold02335-abinit-gene-0.1, augustus_masked-scaffold02345-abinit-gene-0.2, augustus_masked-scaffold02346-abinit-gene-0.0, augustus_masked-scaffold02349-abinit-gene-0.4, augustus_masked-scaffold02364-abinit-gene-0.0, augustus_masked-scaffold02371-abinit-gene-0.0, augustus_masked-scaffold02374-abinit-gene-0.5, augustus_masked-scaffold02385-abinit-gene-0.6, augustus_masked-scaffold02392-abinit-gene-0.0, augustus_masked-scaffold02397-abinit-gene-0.10, augustus_masked-scaffold02426-abinit-gene-0.7, augustus_masked-scaffold02463-abinit-gene-0.2, augustus_masked-scaffold02500-abinit-gene-0.2, augustus_masked-scaffold02500-abinit-gene-0.4, augustus_masked-scaffold02508-abinit-gene-0.0, augustus_masked-scaffold02508-abinit-gene-0.2, augustus_masked-scaffold02508-abinit-gene-0.3, augustus_masked-scaffold02508-abinit-gene-0.8,
augustus_masked-scaffold02508-abinit-gene-0.9, augustus_masked-scaffold02510-abinit-gene-0.5, augustus_masked-scaffold02514-abinit-gene-0.3, augustus_masked-scaffold02567-abinit-gene-0.10, augustus_masked-scaffold02569-abinit-gene-0.5, augustus_masked-scaffold02580-abinit-gene-0.9, augustus_masked-scaffold02584-abinit-gene-0.6, augustus_masked-scaffold02587-abinit-gene-0.1, augustus_masked-scaffold02614-abinit-gene-0.3, augustus_masked-scaffold02619-abinit-gene-0.7, augustus_masked-scaffold02621-abinit-gene-0.4, augustus_masked-scaffold02634-abinit-gene-0.5, augustus_masked-scaffold02650-abinit-gene-0.6, augustus_masked-scaffold02662-abinit-gene-0.3, augustus_masked-scaffold02662-abinit-gene-0.6, augustus_masked-scaffold02669-abinit-gene-0.0, augustus_masked-scaffold02672-abinit-gene-0.0, augustus_masked-scaffold02716-abinit-gene-0.4, augustus_masked-scaffold02725-abinit-gene-0.7, augustus_masked-scaffold02728-abinit-gene-0.7, augustus_masked-scaffold02730-abinit-gene-0.10, augustus_masked-scaffold02768-abinit-gene-0.4, augustus_masked-scaffold02769-abinit-gene-0.7, augustus_masked-scaffold02781-abinit-gene-0.0, augustus_masked-scaffold02785-abinit-gene-0.1,
augustus_masked-scaffold02821-abinit-gene-0.11, augustus_masked-scaffold02823-abinit-gene-0.3, augustus_masked-scaffold02829-abinit-gene-0.5, augustus_masked-scaffold02834-abinit-gene-0.5, augustus_masked-scaffold02843-abinit-gene-0.5, augustus_masked-scaffold02853-abinit-gene-0.1, augustus_masked-scaffold02853-abinit-gene-0.4, augustus_masked-scaffold02894-abinit-gene-0.6, augustus_masked-scaffold02897-abinit-gene-0.1, augustus_masked-scaffold02903-abinit-gene-0.8, augustus_masked-scaffold02973-abinit-gene-0.5, augustus_masked-scaffold02999-abinit-gene-0.7, augustus_masked-scaffold03011-abinit-gene-0.8, augustus_masked-scaffold03013-abinit-gene-0.2, augustus_masked-scaffold03083-abinit-gene-0.12, augustus_masked-scaffold03087-abinit-gene-0.3, augustus_masked-scaffold03091-abinit-gene-0.8, augustus_masked-scaffold03099-abinit-gene-0.6, augustus_masked-scaffold03111-abinit-gene-0.4, augustus_masked-scaffold03115-abinit-gene-0.4, augustus_masked-scaffold03121-abinit-gene-0.0, augustus_masked-scaffold03122-abinit-gene-0.8, augustus_masked-scaffold03127-abinit-gene-0.5, augustus_masked-scaffold03146-abinit-gene-0.2, augustus_masked-scaffold03163-abinit-gene-0.1,
augustus_masked-scaffold03181-abinit-gene-0.7, augustus_masked-scaffold03183-abinit-gene-0.3, augustus_masked-scaffold03192-abinit-gene-0.8, augustus_masked-scaffold03198-abinit-gene-0.4, augustus_masked-scaffold03219-abinit-gene-0.0, augustus_masked-scaffold03237-abinit-gene-0.3, augustus_masked-scaffold03260-abinit-gene-0.7, augustus_masked-scaffold03308-abinit-gene-0.1, augustus_masked-scaffold03336-abinit-gene-0.0, augustus_masked-scaffold03362-abinit-gene-0.2, augustus_masked-scaffold03365-abinit-gene-0.4, augustus_masked-scaffold03372-abinit-gene-0.7, augustus_masked-scaffold03385-abinit-gene-0.1, augustus_masked-scaffold03471-abinit-gene-0.0, augustus_masked-scaffold03480-abinit-gene-0.1, augustus_masked-scaffold03486-abinit-gene-0.0, augustus_masked-scaffold03497-abinit-gene-0.1, augustus_masked-scaffold03502-abinit-gene-0.9, augustus_masked-scaffold03516-abinit-gene-0.6, augustus_masked-scaffold03527-abinit-gene-0.2, augustus_masked-scaffold03544-abinit-gene-0.5, augustus_masked-scaffold03554-abinit-gene-0.8, augustus_masked-scaffold03558-abinit-gene-0.0, augustus_masked-scaffold03577-abinit-gene-0.7, augustus_masked-scaffold03588-abinit-gene-0.4,
augustus_masked-scaffold03599-abinit-gene-0.6, augustus_masked-scaffold03601-abinit-gene-0.6, augustus_masked-scaffold03618-abinit-gene-0.5, augustus_masked-scaffold03636-abinit-gene-0.6, augustus_masked-scaffold03662-abinit-gene-0.0, augustus_masked-scaffold03679-abinit-gene-0.5, augustus_masked-scaffold03716-abinit-gene-0.10, augustus_masked-scaffold03741-abinit-gene-0.3, augustus_masked-scaffold03750-abinit-gene-0.6, augustus_masked-scaffold03777-abinit-gene-0.0, augustus_masked-scaffold03781-abinit-gene-0.7, augustus_masked-scaffold03797-abinit-gene-0.0, augustus_masked-scaffold03817-abinit-gene-0.2, augustus_masked-scaffold03856-abinit-gene-0.0, augustus_masked-scaffold03903-abinit-gene-0.8, augustus_masked-scaffold03954-abinit-gene-0.8, augustus_masked-scaffold03983-abinit-gene-0.6, augustus_masked-scaffold03991-abinit-gene-0.6, augustus_masked-scaffold03999-abinit-gene-0.1, augustus_masked-scaffold04011-abinit-gene-0.1, augustus_masked-scaffold04011-abinit-gene-0.3, augustus_masked-scaffold04015-abinit-gene-0.11, augustus_masked-scaffold04018-abinit-gene-0.6, augustus_masked-scaffold04024-abinit-gene-0.3, augustus_masked-scaffold04061-abinit-gene-0.1,
augustus_masked-scaffold04062-abinit-gene-0.1, augustus_masked-scaffold04084-abinit-gene-0.5, augustus_masked-scaffold04091-abinit-gene-0.1, augustus_masked-scaffold04128-abinit-gene-0.0, augustus_masked-scaffold04183-abinit-gene-0.2, augustus_masked-scaffold04230-abinit-gene-0.7, augustus_masked-scaffold04241-abinit-gene-0.3, augustus_masked-scaffold04241-abinit-gene-0.6, augustus_masked-scaffold04294-abinit-gene-0.4, augustus_masked-scaffold04298-abinit-gene-0.4, augustus_masked-scaffold04309-abinit-gene-0.1, augustus_masked-scaffold04327-abinit-gene-0.9, augustus_masked-scaffold04346-abinit-gene-0.9, augustus_masked-scaffold04381-abinit-gene-0.1, augustus_masked-scaffold04406-abinit-gene-0.1, augustus_masked-scaffold04434-abinit-gene-0.7, augustus_masked-scaffold04440-abinit-gene-0.3, augustus_masked-scaffold04451-abinit-gene-0.4, augustus_masked-scaffold04477-abinit-gene-0.4, augustus_masked-scaffold04478-abinit-gene-0.2, augustus_masked-scaffold04499-abinit-gene-0.2, augustus_masked-scaffold04568-abinit-gene-0.0, augustus_masked-scaffold04602-abinit-gene-0.6, augustus_masked-scaffold04651-abinit-gene-0.1, augustus_masked-scaffold04654-abinit-gene-0.1,
augustus_masked-scaffold04656-abinit-gene-0.5, augustus_masked-scaffold04674-abinit-gene-0.5, augustus_masked-scaffold04752-abinit-gene-0.2, augustus_masked-scaffold04766-abinit-gene-0.5, augustus_masked-scaffold04773-abinit-gene-0.2, augustus_masked-scaffold04779-abinit-gene-0.5, augustus_masked-scaffold04783-abinit-gene-0.3, augustus_masked-scaffold04783-abinit-gene-0.4, augustus_masked-scaffold04789-abinit-gene-0.3, augustus_masked-scaffold04790-abinit-gene-0.6, augustus_masked-scaffold04809-abinit-gene-0.4, augustus_masked-scaffold04813-abinit-gene-0.5, augustus_masked-scaffold04832-abinit-gene-0.2, augustus_masked-scaffold04871-abinit-gene-0.2, augustus_masked-scaffold04895-abinit-gene-0.1, augustus_masked-scaffold04902-abinit-gene-0.1, augustus_masked-scaffold04905-abinit-gene-0.3, augustus_masked-scaffold04927-abinit-gene-0.4, augustus_masked-scaffold04927-abinit-gene-0.5, augustus_masked-scaffold04940-abinit-gene-0.0, augustus_masked-scaffold04946-abinit-gene-0.5, augustus_masked-scaffold04948-abinit-gene-0.0, augustus_masked-scaffold04954-abinit-gene-0.2, augustus_masked-scaffold04983-abinit-gene-0.5, augustus_masked-scaffold05011-abinit-gene-0.2,
augustus_masked-scaffold05022-abinit-gene-0.2, augustus_masked-scaffold05033-abinit-gene-0.0, augustus_masked-scaffold05079-abinit-gene-0.5, augustus_masked-scaffold05080-abinit-gene-0.0, augustus_masked-scaffold05098-abinit-gene-0.9, augustus_masked-scaffold05119-abinit-gene-0.4, augustus_masked-scaffold05131-abinit-gene-0.3, augustus_masked-scaffold05151-abinit-gene-0.5, augustus_masked-scaffold05167-abinit-gene-0.0, augustus_masked-scaffold05182-abinit-gene-0.9, augustus_masked-scaffold05201-abinit-gene-0.4, augustus_masked-scaffold05213-abinit-gene-0.6, augustus_masked-scaffold05222-abinit-gene-0.1, augustus_masked-scaffold05275-abinit-gene-0.1, augustus_masked-scaffold05304-abinit-gene-0.5, augustus_masked-scaffold05348-abinit-gene-0.0, augustus_masked-scaffold05358-abinit-gene-0.3, augustus_masked-scaffold05393-abinit-gene-0.0, augustus_masked-scaffold05398-abinit-gene-0.4, augustus_masked-scaffold05404-abinit-gene-0.0, augustus_masked-scaffold05456-abinit-gene-0.0, augustus_masked-scaffold05468-abinit-gene-0.0, augustus_masked-scaffold05491-abinit-gene-0.5, augustus_masked-scaffold05569-abinit-gene-0.0, augustus_masked-scaffold05617-abinit-gene-0.1,
augustus_masked-scaffold05635-abinit-gene-0.1, augustus_masked-scaffold05656-abinit-gene-0.6, augustus_masked-scaffold05671-abinit-gene-0.1, augustus_masked-scaffold05705-abinit-gene-0.3, augustus_masked-scaffold05722-abinit-gene-0.0, augustus_masked-scaffold05761-abinit-gene-0.1, augustus_masked-scaffold05793-abinit-gene-0.4, augustus_masked-scaffold05814-abinit-gene-0.0, augustus_masked-scaffold05852-abinit-gene-0.0, augustus_masked-scaffold05853-abinit-gene-0.1, augustus_masked-scaffold05863-abinit-gene-0.0, augustus_masked-scaffold05899-abinit-gene-0.3, augustus_masked-scaffold05946-abinit-gene-0.0, augustus_masked-scaffold05949-abinit-gene-0.0, augustus_masked-scaffold05967-abinit-gene-0.4, augustus_masked-scaffold05978-abinit-gene-0.4, augustus_masked-scaffold06006-abinit-gene-0.0, augustus_masked-scaffold06016-abinit-gene-0.0, augustus_masked-scaffold06042-abinit-gene-0.0, augustus_masked-scaffold06096-abinit-gene-0.1, augustus_masked-scaffold06109-abinit-gene-0.1, augustus_masked-scaffold06114-abinit-gene-0.3, augustus_masked-scaffold06142-abinit-gene-0.0, augustus_masked-scaffold06178-abinit-gene-0.1, augustus_masked-scaffold06186-abinit-gene-0.0,
augustus_masked-scaffold06194-abinit-gene-0.5, augustus_masked-scaffold06236-abinit-gene-0.2, augustus_masked-scaffold06237-abinit-gene-0.1, augustus_masked-scaffold06241-abinit-gene-0.3, augustus_masked-scaffold06278-abinit-gene-0.4, augustus_masked-scaffold06364-abinit-gene-0.0, augustus_masked-scaffold06372-abinit-gene-0.0, augustus_masked-scaffold06378-abinit-gene-0.4, augustus_masked-scaffold06398-abinit-gene-0.0, augustus_masked-scaffold06416-abinit-gene-0.3, augustus_masked-scaffold06421-abinit-gene-0.2, augustus_masked-scaffold06455-abinit-gene-0.2, augustus_masked-scaffold06466-abinit-gene-0.3, augustus_masked-scaffold06517-abinit-gene-0.7, augustus_masked-scaffold06564-abinit-gene-0.0, augustus_masked-scaffold06606-abinit-gene-0.4, augustus_masked-scaffold06642-abinit-gene-0.3, augustus_masked-scaffold06655-abinit-gene-0.0, augustus_masked-scaffold06740-abinit-gene-0.0, augustus_masked-scaffold06751-abinit-gene-0.2, augustus_masked-scaffold06782-abinit-gene-0.0, augustus_masked-scaffold06888-abinit-gene-0.2, augustus_masked-scaffold06890-abinit-gene-0.0, augustus_masked-scaffold06897-abinit-gene-0.2, augustus_masked-scaffold06914-abinit-gene-0.0
